Butirosin and neomycin biosynthesis in Naumovozyma dairenensis (strain ATCC 10597 / BCRC 20456 / CBS 421 / NBRC 0211 / NRRL Y-12639)
Subsystem of Path2Models BMID000000142066, a genome-scale metabolic model of Naumovozyma dairenensis (strain ATCC 10597 / BCRC 20456 / CBS 421 / NBRC 0211 / NRRL Y-12639). It holds 1 reaction and 4 genes.
The model assigns no subsystems; reactions are grouped by the KEGG pathway of their KEGG reaction, so a group may be only a fragment of its pathway. Arrows are two-way because the pipeline did not curate directions.

1. ATP:D-glucose 6-phosphotransferase (MNXR2720_i), EC 2.7.1.1, 2.7.1.2
   H(+) + beta-D-glucose 6-phosphate(2-) + ADP <=> ATP + D-glucopyranose  (intracellular)
   Genes: GLK1 or NDAI0B06350 or HXK2 or NGK1
   KEGG R00299

Genes: GLK1, NDAI0B06350, HXK2, NGK1